DUMP biosynthesis in Gluconacetobacter liquefaciens

Class: Pyrimidine metabolism. Proteins placed by automatic annotation (unreviewed entries).

Sub-pathway: dUMP from dCTP (dUTP route)
Step 1 of 2: dCTP deaminase (EC 3.5.4.13). Genes: dcd (C7453_101404, A0A370GA64)
  dCTP + H2O + H(+) = dUTP + NH4(+) [RHEA:22680]
Step 2 of 2: dUTP diphosphatase (EC 3.6.1.23). Genes: dut (C7453_10923, A0A370FY02)
  dUTP + H2O = dUMP + diphosphate + H(+) [RHEA:10248]
